# Taurine and hypotaurine metabolism - Tepidanaerobacter acetatoxydans Re1
KEGG pathway tae00430
Organism: Tepidanaerobacter acetatoxydans Re1 (Prokaryotes > Bacteria > Clostridia > Tepidanaerobacter)
The steps and any description are KEGG's general ones. This genome's genes are matched to them by orthology.
Only part of this genome's gene assignments is listed here.
Class: Metabolism > Metabolism of other amino acids

Phosphate acetyltransferase-acetate kinase pathway, acetyl-CoA => acetate (module M00579, complete in this genome):
1. Acetyl-CoA <=> Acetyl phosphate. Acetyl-CoA + Orthophosphate <=> CoA + Acetyl phosphate (R00230, EC 2.3.1.8). Catalysed by phosphate acetyltransferase: pta (TepiRe1_1559).
2. Acetyl phosphate <=> Acetate. ATP + Acetate <=> ADP + Acetyl phosphate (R00315, EC 2.7.2.1). Catalysed by acetate kinase: ackA (TepiRe1_1558).

Further reactions:
- L-Glutamate => 2-Oxoglutarate. L-Glutamate + NAD+ + H2O <=> 2-Oxoglutarate + Ammonia + NADH + H+ (R00243, EC 1.4.1.2). Catalysed by glutamate dehydrogenase: gluD (TepiRe1_1416).
- L-Alanine <=> Pyruvate. L-Alanine + NAD+ + H2O <=> Pyruvate + Ammonia + NADH + H+ (R00396, EC 1.4.1.1). Catalysed by alanine dehydrogenase: ald (TepiRe1_1687).

Modules complete in this genome:
- Phosphate acetyltransferase-acetate kinase pathway, acetyl-CoA => acetate (M00579)
